# Ether lipid metabolism - Deefgea piscis
KEGG pathway dee00565
Organism: Deefgea piscis (Prokaryotes > Bacteria > Betaproteobacteria > Deefgea)
Derived from the reference map by orthology, which does not show that the pathway is active here.
Class: Metabolism > Lipid metabolism

Reactions:
  O-1-Alk-1-enyl-2-acyl-sn-glycero-3-phosphoethanolamine => 1-(1-Alkenyl)-sn-glycero-3-phosphoethanolamine. O-1-Alk-1-enyl-2-acyl-sn-glycero-3-phosphoethanolamine + H2O <=> 1-(1-Alkenyl)-sn-glycero-3-phosphoethanolamine + Carboxylate (R07379, EC 3.1.1.4). Catalysed by phospholipase A1/A2: HQN60_05170.
  O-1-Alk-1-enyl-2-acyl-sn-glycero-3-phosphoethanolamine => 1-Alkenyl-2-acylglycerol. O-1-Alk-1-enyl-2-acyl-sn-glycero-3-phosphoethanolamine + H2O <=> 1-Alkenyl-2-acylglycerol + Ethanolamine phosphate (R07381, EC 3.1.4.3). Catalysed by phospholipase C: HQN60_10380.
  1-Radyl-2-acyl-sn-glycero-3-phosphocholine => 1-Organyl-2-lyso-sn-glycero-3-phosphocholine. 1-Radyl-2-acyl-sn-glycero-3-phosphocholine + H2O <=> 1-Organyl-2-lyso-sn-glycero-3-phosphocholine + Carboxylate (R07387, EC 3.1.1.4). Catalysed by phospholipase A1/A2: HQN60_05170.
